MapMan bin: Protein homeostasis > protein quality control > ER Quality Control (ERQC) machinery > BiP chaperone system > ERdj3B-BiP-SDF2 chaperone complex > component SDF2
Species: Glycine max
Database: MapMan bin assignment (MapMan store resource 533)
Identifier: 19.1.1.2.1.3
Parent bin: Protein homeostasis > protein quality control > ER Quality Control (ERQC) machinery > BiP chaperone system > ERdj3B-BiP-SDF2 chaperone complex

Genes assigned to this bin (2):
- LOC100792538 (stromal cell-derived factor 2-like protein-like)
- LOC100811638 (stromal cell-derived factor 2-like protein-like)
